Solute transport > carrier-mediated transport > TOC superfamily > transport protein (NiCoT)
Populus trichocarpa, MapMan bin assignment (PLAZA 5.0)

Identifier: 24.2.6.3
Parent bin: Solute transport > carrier-mediated transport > TOC superfamily

Genes assigned to this bin (2):
- LOC7472113 (chloroplast protein FOR GROWTH AND FERTILITY 2)
- LOC7470407 (chloroplast protein FOR GROWTH AND FERTILITY 2)
